UMP biosynthesis via de novo pathway in Saccharopolyspora flava

Class: Pyrimidine metabolism. Proteins placed by automatic annotation (unreviewed entries).

Sub-pathway: (S)-dihydroorotate from bicarbonate
Step 1 of 3: carbamoyl-phosphate synthase (glutamine-hydrolyzing) (EC 6.3.5.5); glutaminase (EC 3.5.1.2). Genes: carA (SAMN05660874_05402, A0A1I6UYW3)
  hydrogencarbonate + L-glutamine + 2 ATP + H2O = carbamoyl phosphate + L-glutamate + 2 ADP + phosphate + 2 H(+) [RHEA:18633]
  L-glutamine + H2O = L-glutamate + NH4(+) [RHEA:15889]
Step 1 of 3: carbamoyl-phosphate synthase (glutamine-hydrolyzing) (EC 6.3.5.5); carbamoyl-phosphate synthase (ammonia) (EC 6.3.4.16). Genes: carB (SAMN05660874_05403, A0A1I6UYY1)
  hydrogencarbonate + L-glutamine + 2 ATP + H2O = carbamoyl phosphate + L-glutamate + 2 ADP + phosphate + 2 H(+) [RHEA:18633]
  hydrogencarbonate + NH4(+) + 2 ATP = carbamoyl phosphate + 2 ADP + phosphate + 2 H(+) [RHEA:18029]
Step 2 of 3: aspartate carbamoyltransferase (EC 2.1.3.2). Genes: pyrB (SAMN05660874_05399, A0A1I6UYV3)
  carbamoyl phosphate + L-aspartate = N-carbamoyl-L-aspartate + phosphate + H(+) [RHEA:20013]
Step 3 of 3: dihydroorotase (EC 3.5.2.3). Genes: pyrC (SAMN05660874_05400, A0A1I6UYV2)
  (S)-dihydroorotate + H2O = N-carbamoyl-L-aspartate + H(+) [RHEA:24296]

Sub-pathway: UMP from orotate
Step 1 of 2: orotate phosphoribosyltransferase (EC 2.4.2.10). Genes: pyrE (SAMN05660874_03865, A0A1I6TC19)
  orotidine 5'-phosphate + diphosphate = orotate + 5-phospho-alpha-D-ribose 1-diphosphate [RHEA:10380]
Step 2 of 2: orotidine-5'-phosphate decarboxylase (EC 4.1.1.23). Genes: pyrF (SAMN05660874_05404, A0A1I6UYY5)
  orotidine 5'-phosphate + H(+) = UMP + CO2 [RHEA:11596]

Not placed at a step:
Other members. Genes: SAMN05660874_05473 (A0A1I6V0E2)
